MapMan bin: RNA biosynthesis > RNA polymerase III-dependent transcription > TFIIIc transcription factor complex > promotor-binding component TFC3
Species: Aegilops tauschii
Database: MapMan bin assignment (PLAZA 5.0)
Identifier: 15.4.4.3
Parent bin: RNA biosynthesis > RNA polymerase III-dependent transcription > TFIIIc transcription factor complex

Genes assigned to this bin (2):
- AET1Gv21006600
- AET6Gv20609800
